Organism: Musa acuminata
Source: MapMan bin assignment (PLAZA 5.0)

Genes assigned to this bin (1):
- Ma09_g23310

MapMan bin: Cell cycle organisation > mitosis and meiosis > chromosome segregation > centromere assembly and maintenance > centromere maintenance factor (GIP)
Identifier: 13.3.2.2.2
Parent bin: Cell cycle organisation > mitosis and meiosis > chromosome segregation > centromere assembly and maintenance
